Folate biosynthesis - Kitasatospora purpeofusca
KEGG pathway kpur00790
Organism: Kitasatospora purpeofusca (Prokaryotes > Bacteria > Actinomycetota > Kitasatospora)
Genes are placed on KEGG's reference pathway by orthology. The organism may not use every step.
Only part of this genome's gene assignments is listed here.
Class: Metabolism > Metabolism of cofactors and vitamins

[Molybdenum cofactor biosynthesis, GTP => molybdenum cofactor (module M00880, partly present)]
(1) GTP => (8S)-3',8-Cyclo-7,8-dihydroguanosine 5'-triphosphate. GTP + S-Adenosyl-L-methionine + Reduced acceptor <=> (8S)-3',8-Cyclo-7,8-dihydroguanosine 5'-triphosphate + 5'-Deoxyadenosine + L-Methionine + Acceptor (R09394, EC 4.1.99.22). Catalysed by GTP 3',8-cyclase: moaA (ACFCLZ_27740).
(2) (8S)-3',8-Cyclo-7,8-dihydroguanosine 5'-triphosphate => Precursor Z. (8S)-3',8-Cyclo-7,8-dihydroguanosine 5'-triphosphate + H2O <=> Precursor Z + Diphosphate (R11372, EC 4.6.1.17). Catalysed by cyclic pyranopterin monophosphate synthase: moaC (ACFCLZ_16910).
(3) Precursor Z => Molybdopterin. Precursor Z + 2 Thiocarboxy-[sulfur-carrier protein] <=> Molybdopterin + 2 Sulfur-carrier protein (R09395, EC 2.8.1.12). Catalysed by molybdopterin synthase catalytic subunit: ACFCLZ_15710.
(4) Molybdopterin => Adenylated molybdopterin. Reaction R09726.
(5) Adenylated molybdopterin => Molybdoenzyme molybdenum cofactor. Reaction R09735.

[Further reactions]
* GTP => Formamidopyrimidine nucleoside triphosphate. GTP + H2O <=> Formamidopyrimidine nucleoside triphosphate (R00428, EC 3.5.4.16). Catalysed by GTP cyclohydrolase IA: folE (ACFCLZ_21085).
* Formamidopyrimidine nucleoside triphosphate => 2,5-Diaminopyrimidine nucleoside triphosphate. Formamidopyrimidine nucleoside triphosphate + H2O <=> 2,5-Diaminopyrimidine nucleoside triphosphate + Formate (R05046, EC 3.5.4.16). Catalysed by GTP cyclohydrolase IA: folE.
* 2,5-Diaminopyrimidine nucleoside triphosphate <=> 2,5-Diamino-6-(5'-triphosphoryl-3',4'-trihydroxy-2'-oxopentyl)-amino-4-oxopyrimidine (R05048, EC 3.5.4.16). Catalysed by GTP cyclohydrolase IA: folE.
* 2,5-Diamino-6-(5'-triphosphoryl-3',4'-trihydroxy-2'-oxopentyl)-amino-4-oxopyrimidine => 7,8-Dihydroneopterin 3'-triphosphate. 7,8-Dihydroneopterin 3'-triphosphate + H2O <=> 2,5-Diamino-6-(5'-triphosphoryl-3',4'-trihydroxy-2'-oxopentyl)-amino-4-oxopyrimidine (R04639, EC 3.5.4.16). Catalysed by GTP cyclohydrolase IA: folE.
* 7,8-Dihydroneopterin => 6-(Hydroxymethyl)-7,8-dihydropterin. 7,8-Dihydroneopterin <=> Glycolaldehyde + 6-(Hydroxymethyl)-7,8-dihydropterin (R03504, EC 4.1.2.25). Catalysed by 7,8-dihydroneopterin aldolase/epimerase/oxygenase: folB (ACFCLZ_21115).
* 6-(Hydroxymethyl)-7,8-dihydropterin => 6-Hydroxymethyl-7,8-dihydropterin diphosphate. ATP + 6-(Hydroxymethyl)-7,8-dihydropterin <=> AMP + 6-Hydroxymethyl-7,8-dihydropterin diphosphate (R03503, EC 2.7.6.3). Catalysed by 2-amino-4-hydroxy-6-hydroxymethyldihydropteridine diphosphokinase: folK (ACFCLZ_21120).
* 6-(Hydroxymethyl)-7,8-dihydropterin => Dihydropteroate. 6-(Hydroxymethyl)-7,8-dihydropterin + 4-Aminobenzoate <=> Dihydropteroate + H2O (R03066, EC 2.5.1.15). Catalysed by dihydropteroate synthase: folP (ACFCLZ_21105).
* 6-Hydroxymethyl-7,8-dihydropterin diphosphate => Dihydropteroate. 6-Hydroxymethyl-7,8-dihydropterin diphosphate + 4-Aminobenzoate <=> Diphosphate + Dihydropteroate (R03067, EC 2.5.1.15). Catalysed by dihydropteroate synthase: folP.
* GTP => 2,5-Diamino-6-(5-phospho-D-ribosylamino)pyrimidin-4(3H)-one. GTP + 4 H2O <=> Formate + 2,5-Diamino-6-(5-phospho-D-ribosylamino)pyrimidin-4(3H)-one + 2 Orthophosphate (R00425, EC 3.5.4.25). Catalysed by GTP cyclohydrolase II: ribA (ACFCLZ_31440).
* 7,8-Dihydroneopterin => 7,8-Dihydroxanthopterin. 7,8-Dihydroneopterin + Oxygen <=> 7,8-Dihydroxanthopterin + Formate + Glycolaldehyde (R11037, EC 1.13.11.81). Catalysed by 7,8-dihydroneopterin aldolase/epimerase/oxygenase: folB.
* 7,8-Dihydroneopterin <=> 7,8-Dihydromonapterin (R11073, EC 5.1.99.8). Catalysed by 7,8-dihydroneopterin aldolase/epimerase/oxygenase: folB.
